Regulatory network of nutrient accumulation

Organism: Oryza nivara
Source: Plant Reactome R-ONI-9626305

Inferred computationally, by protein orthology, from the curated rice pathway; names of forms and residue numbers follow that pathway's proteins.

Part of: Seed development
Child pathways:
- Starch biosynthesis

Steps (the source gives no order; links and order are inferred where one step's product is used by another):

Step 1. Physical interaction of GPA3 with VPS9A
Equation: ONIVA03G41940 [trans-Golgi network membrane] + ONIVA03G12650 [cytosol] -> GPA3-VPS9a complex [trans-Golgi network membrane]
Where:
  GPA3-VPS9a complex = complex of ONIVA03G41940, ONIVA03G12650
Leads to: step 2, step 3

Step 2. Conversion of Rab5a:GDP into Rab5a:GTP
Equation: Rab5a:GDP [Golgi-associated vesicle] + GTP [cytosol] -> Rab5a:GTP [Golgi-associated vesicle] + GDP [cytosol]
Positive regulators: GPA3-VPS9a complex [trans-Golgi network membrane]
Where:
  Rab5a:GDP = complex of ONIVA12G18650, GDP
  Rab5a:GTP = complex of ONIVA12G18650, GTP
Leads to: step 3

Step 3. Physical interaction of GPA3 with Rab5a via VPS9a
Equation: GPA3-VPS9a complex [trans-Golgi network membrane] + Rab5a:GTP [Golgi-associated vesicle] -> GPA3-VPS9a-Rab5a:GTP [Golgi-associated vesicle]
Where:
  GPA3-VPS9a-Rab5a:GTP = complex of GPA3-VPS9a complex, Rab5a:GTP

Step 4. Synthesis of highly branched alpha-glucan
Equation: a 1,4-alpha-D-glucan -> a 1,4-alpha-D-glucan
Location: plastid stroma
Enzyme or catalyst: BE, 1,4-alpha-glucan branching enzyme activity (EC 2.4.1.18)
Where:
  a 1,4-alpha-D-glucan = (1->4)-alpha-D-glucan
  BE = any of ONIVA06G30960, ONIVA02G20920
Leads to: step 7, step 5

Step 5. Synthesis of amylose
Equation: ADP-alpha-D-glucose + a 1,4-alpha-D-glucan -> ADP + amylose
Location: plastid stroma
Enzyme or catalyst: atpE, alpha-1,4-glucan glucosyltransferase (NDP-glucose donor) activity (EC 2.4.1.242)
Where:
  ADP-alpha-D-glucose = ADP alpha-D-glucoside
Leads to: step 6

Step 6. Conversion of amylose to amylopectin
Equation: amylose -> amylopectin
Location: plastid stroma

Step 7. Synthesis of amylopectin
Equation: a 1,4-alpha-D-glucan -> amylopectin
Location: plastid stroma
Enzyme or catalyst: DBE, isoamylase activity (EC 3.2.1.68)
Where:
  DBE = any of ONIVA01G02600, rps19

Genes (sub-pathways included) (33): ONIVA01G02600, ONIVA01G26690, ONIVA01G33370, ONIVA01G42590, ONIVA02G09340, ONIVA02G20920, ONIVA03G12650, ONIVA03G29420, ONIVA03G33050, ONIVA03G34930, ONIVA03G41940, ONIVA04G24880, ONIVA04G29180, ONIVA05G15810, ONIVA05G24550, ONIVA05G29110, ONIVA06G04720, ONIVA06G09520, ONIVA06G17630, ONIVA06G30960, ONIVA07G07390, ONIVA07G10610, ONIVA08G05040, ONIVA08G05260, ONIVA09G04670, ONIVA09G13950, ONIVA10G04380, ONIVA12G18650, atpE, psaA, rps19, rps2, ycf4